A KEGG organism pathway
Organism: Gallaecimonas kandeliae (Prokaryotes > Bacteria > Enterobacteria > Gallaecimonas)
Derived from the reference map by orthology, which does not show that the pathway is active here.

## Reactions
- L-Arginine <=> D-Arginine (R00567, EC 5.1.1.10). Catalysed by amino-acid racemase: PVT67_17265.
- L-Alanine <=> D-Alanine (R00401, EC 5.1.1.1). Catalysed by alanine racemase: alr (PVT67_03035).
- D-Alanine => D-Alanyl-D-alanine. ATP + 2 D-Alanine <=> ADP + Orthophosphate + D-Alanyl-D-alanine (R01150, EC 6.3.2.4). Catalysed by D-alanine-D-alanine ligase: PVT67_02220.
- L-Glutamine <=> D-Glutamine (R00579, EC 5.1.1.10). Catalysed by amino-acid racemase: PVT67_17265.
- D-Glutamine => D-Glutamate. D-Glutamine + H2O <=> D-Glutamate + Ammonia (R01579, EC 3.5.1.2). Catalysed by glutaminase: glsB (PVT67_12565).
- D-Glutamate => UDP-N-acetylmuramoyl-L-alanyl-D-glutamate. ATP + UDP-N-acetylmuramoyl-L-alanine + D-Glutamate <=> ADP + Orthophosphate + UDP-N-acetylmuramoyl-L-alanyl-D-glutamate (R02783, EC 6.3.2.9). Catalysed by UDP-N-acetylmuramoylalanine--D-glutamate ligase: murD (PVT67_02200).
- L-Glutamate <=> D-Glutamate (R00260, EC 5.1.1.3). Catalysed by glutamate racemase: murI (PVT67_01445).
- L-Serine <=> D-Serine (R00589, EC 5.1.1.10). Catalysed by amino-acid racemase: PVT67_17265.
- L-Ornithine <=> D-Ornithine (R00672, EC 5.1.1.10). Catalysed by amino-acid racemase: PVT67_17265.
- L-Cysteine <=> D-Cysteine (R00903, EC 5.1.1.10). Catalysed by amino-acid racemase: PVT67_17265.
- LL-2,6-Diaminoheptanedioate <=> meso-2,6-Diaminoheptanedioate (R02735, EC 5.1.1.7). Catalysed by diaminopimelate epimerase: dapF (PVT67_18215).
- meso-2,6-Diaminoheptanedioate => L-Lysine. meso-2,6-Diaminoheptanedioate <=> L-Lysine + CO2 (R00451, EC 4.1.1.20). Catalysed by diaminopimelate decarboxylase: lysA (PVT67_18210).
- L-Lysine <=> D-Lysine (R00460, EC 5.1.1.10). Catalysed by amino-acid racemase: PVT67_17265.

The pathway described above: D-Amino acid metabolism - Gallaecimonas kandeliae
KEGG pathway gkn00470
Class: Metabolism > Metabolism of other amino acids
